Organism: Sphingomonas populi. Proteins placed by automatic annotation (unreviewed entries).

Sub-pathway: 5-aminolevulinate from glycine
Step 1 of 1: 5-aminolevulinate synthase (EC 2.3.1.37). Genes: hemA (EWE75_18545, A0A4Q6XRZ4)
  succinyl-CoA + glycine + H(+) = 5-aminolevulinate + CO2 + CoA [RHEA:12921]

Sub-pathway: coproporphyrinogen-III from 5-aminolevulinate
Step 1 of 4: porphobilinogen synthase (EC 4.2.1.24). Genes: hemB (EWE75_13545, A0A4Q6Y4C9)
  2 5-aminolevulinate = porphobilinogen + 2 H2O + H(+) [RHEA:24064]
Step 2 of 4: hydroxymethylbilane synthase (EC 2.5.1.61). Genes: hemC (EWE75_07830, A0A4Q6XXX6)
  4 porphobilinogen + H2O = hydroxymethylbilane + 4 NH4(+) [RHEA:13185]
Step 4 of 4: uroporphyrinogen decarboxylase (EC 4.1.1.37). Genes: hemE (EWE75_06610, A0A4Q6Y7R5)
  uroporphyrinogen III + 4 H(+) = coproporphyrinogen III + 4 CO2 [RHEA:19865]

Sub-pathway: protoporphyrinogen-IX from coproporphyrinogen-III (AdoMet route)
Step 1 of 1: coproporphyrinogen dehydrogenase (EC 1.3.98.3). Genes: hemN (EWE75_00460, A0A4Q6XZL4)
  coproporphyrinogen III + 2 S-adenosyl-L-methionine = protoporphyrinogen IX + 2 5'-deoxyadenosine + 2 L-methionine + 2 CO2 [RHEA:15425]

Sub-pathway: protoporphyrin-IX from protoporphyrinogen-IX
Step 1 of 1. Genes: EWE75_06615 (A0A4Q6Y718)
  protoporphyrinogen IX + 3 A = protoporphyrin IX + 3 AH2 [RHEA:62000]

Pathway: protoporphyrin-IX biosynthesis (porphyrin-containing compound metabolism) in Sphingomonas populi.
